Phosphatidylinositol phosphate biosynthesis in Bifidobacterium apousia

Class: Phospholipid metabolism. Proteins placed by automatic annotation (unreviewed entries).

Member. Genes: FPK30_07560 (A0A556R1H8)
  1,2-di-(9Z-octadecenoyl)-sn-glycero-3-cytidine-5'-diphosphate + 1D-myo-inositol 3-phosphate = 1,2-di-(9Z-octadecenoyl)-sn-glycero-3-phospho-(1D-myo-inositol-3-phosphate) + CMP + H(+) [RHEA:61216]
  a CDP-1,2-diacyl-sn-glycerol + 1D-myo-inositol 3-phosphate = a 1,2-diacyl-sn-glycero-3-phospho-(1D-myo-inositol-3-phosphate) + CMP + H(+) [RHEA:60504]
